Virion - Herpesvirus - Chlamydotis macqueenii (Macqueen's bustard)
KEGG pathway cmac03266
Organism: Chlamydotis macqueenii (Macqueen's bustard) (Eukaryotes > Animals > Birds > other Neoaves)
The steps and any description are KEGG's general ones. This genome's genes are matched to them by orthology.
Class: Genetic Information Processing > Information processing in viruses

## Genes
- ITGB3 (104476656): integrin beta-3 [K06493]
- IDE (104482964): LOW QUALITY PROTEIN: insulin-degrading enzyme [K01408; EC 3.4.24.56]
- 104479584: LOW QUALITY PROTEIN: nectin-1-like [K06081]
- IGF2R (104481507): cation-independent mannose-6-phosphate receptor [K06564]
